Target: Lingo3
Organism: Mus musculus (translated from human by orthology)
Evidence: text mining, prediction, high-throughput screens or automatic expansion of pathway diagrams; not curated as such by hand
Identifier: Q6GQU6
Protein name: Leucine-rich repeat and immunoglobulin-like domain-containing nogo receptor-interacting protein 3

Text-mined or predicted regulation:
1. Transcription factors without a cited paper, each regulates transcription of Lingo3: Ctcf, Egr1, Esr1, Hnf4a [PAZAR, DoRothEA confidence D]